Organism: Mus musculus (translated from human by orthology)

Regulation collected from pathway and interaction resources:
Src (Proto-oncogene tyrosine-protein kinase Src) inhibits [this gene product] [ACSN, HINT, HPRD, HPRD-phos, PhosphoPoint, PhosphoSite, REACH, RLIMS-P, SIGNOR, SPIKE, Sparser, iPTMnet, phosphoELM; PMID 10679481, 10871288, 15534005, 15782139, 16492141, 9278444, 9592087, 11035005, 11514593, 19901323, 30448479, 15350848, 16916748, 19284610, 21856279, 22342665, 22739962, 23596415, 23718910, 24508467, 24670366, 26706150, 27280719, 28414037, 29587860, 29882937, 30095367, 30323740, 30717267, 32259635, 16189514]
Prkca inhibits [this gene product] [ACSN, HINT, HPRD, HPRD-phos, PhosphoPoint, PhosphoSite, SIGNOR, iPTMnet, phosphoELM; PMID 10679481, 10871288, 15534005, 16492141, 9278444, 11273731, 17724204, 18665255, 27757582, 31365296, 34698450, 14702389]
Cdk1 (Cyclin-dependent kinase 1) inhibits [this gene product] [KEGG, NetworKIN, PhosphoSite, REACH, RLIMS-P, Wang, iPTMnet; PMID 17570479, 15605363, 16718370, 17629739, 22737133, 22960107, 23828237, 24815185, 26033246, 22739962, 9472011]
Prkce (Protein kinase C epsilon type) activates (majority of sources) or inhibits [this gene product] [ACSN, HPRD, PhosphoPoint, PhosphoSite, REACH, RLIMS-P, SIGNOR, Sparser, iPTMnet, phosphoELM; PMID 10679481, 10871288, 15534005, 16492141, 9278444, 16474210, 18997087, 20118409, 21763271, 23882217, 32842488]
Prkcg (Protein kinase C gamma type) inhibits [this gene product] [ACSN, HPRD, HPRD-phos, NetworKIN, PhosphoPoint, PhosphoSite, REACH, SIGNOR, Sparser, iPTMnet, phosphoELM; PMID 10679481, 10871288, 15534005, 16492141, 9278444, 15459208, 17570479, 17612968]
Mapk1 (Mitogen-activated protein kinase 1) inhibits [this gene product] [HPRD, HPRD-phos, KEGG, NetworKIN, PhosphoPoint, PhosphoSite, SIGNOR, Wang, iPTMnet, phosphoELM; PMID 12637502, 19664994, 8631994, 9535905, 9535909, 15605363, 17570479]
Mapk3 (Mitogen-activated protein kinase 3) inhibits [this gene product] [HPRD, HPRD-phos, NetworKIN, PhosphoPoint, PhosphoSite, SIGNOR, Wang, iPTMnet, phosphoELM; PMID 12637502, 19664994, 8631994, 9535905, 9535909, 15605363, 17570479]
Mapk7 (Mitogen-activated protein kinase 7) inhibits (majority of sources) or activates [this gene product] [CancerCellMap, HPRD, HPRD-phos, KEGG, NetPath, PhosphoPoint, PhosphoSite, RLIMS-P, SIGNOR, SPIKE, Sparser, Wang, iPTMnet, phosphoELM; PMID 12637502, 19664994, 8631994, 9535905, 9535909, 19701097, 16189514]
Mapkapk2 (MAP kinase-activated protein kinase 2) acts on [this gene product] [PhosphoSite; PMID 15958277, 18047584, 18065522, 24399133, 24742583, 26161412, 33255329]
[this gene product] ([this gene product]) acts on [this gene product] [Baccin2019, BioGRID, CellChatDB, CellPhoneDB, HINT; PMID 12126230, 11739633, 15094344, 32532966, 36805660, 37535063]
Prkcd (Protein kinase C delta type) acts on [this gene product] [ACSN, REACH, iPTMnet; PMID 10679481, 10871288, 15534005, 16492141, 9278444, 20338032]
Mapk12 (Mitogen-activated protein kinase 12) acts on [this gene product] [PhosphoSite; PMID 12637502, 15605363, 8631994, 9535905, 9535909]
Prkcb (Protein kinase C beta type) inhibits [this gene product] [ACSN, HPRD, HPRD-phos, PhosphoPoint, PhosphoSite, SIGNOR, iPTMnet, phosphoELM; PMID 10679481, 10871288, 15534005, 16492141, 9278444]
Fgf2 (Fibroblast growth factor 2) activates [this gene product] [REACH, Sparser, Wang; PMID 20338032, 21763271, 23882217, 32842488]
Csnk1d (Casein kinase I isoform delta) activates [this gene product] [HPRD, HPRD-phos, KEGG, PhosphoPoint, PhosphoSite, SIGNOR, SPIKE, Wang, iPTMnet, phosphoELM; PMID 12270943, 18578522, 16189514]
Gja3 (Gap junction alpha-3 protein) acts on [this gene product] [CellChatDB, CellPhoneDB, HPRD; PMID 15094344, 32532966, 11739633]
Gjc1 (Gap junction gamma-1 protein) acts on [this gene product] [CellChatDB, CellPhoneDB; PMID 15094344, 32532966]
Prkaca (cAMP-dependent protein kinase catalytic subunit alpha) acts on [this gene product] [PhosphoSite, iPTMnet; PMID 25933380, 29259079]
Csk (Tyrosine-protein kinase CSK) acts on [this gene product] [HPRD, PhosphoPoint; PMID 11035005]
Ptpn2 (Tyrosine-protein phosphatase non-receptor type 2) activates [this gene product] [SIGNOR; PMID 24849651]
Signalling regulators without a cited paper, each acts on [this gene product]: Akt1 [PhosphoSite, iPTMnet]; Csnk1a1 [PhosphoSite]; Mapk14 [HPRD, PhosphoSite, iPTMnet, phosphoELM]
Signalling regulators without a cited paper, each inhibits [this gene product]: Ccn2, Tgfb1 [Wang]; Ephb2, Mapk4 [KEGG]
Signalling regulators without a cited paper, each activates [this gene product]: Crh, Ctnnb1, Edn1, Fos, Fosl2, Jun, Junb, Lef1 [Wang]; Hck [Cui2007, Wang]
Sp1 induces transcription of [this gene product] [ExTRI, NTNU.Curated, RegNetwork, TRED, TRRUST, DoRothEA confidence A; PMID 10421804, 11255234, 16652385, 18513187, 19339281, 19679555, 22549838]
Jun (Transcription factor Jun) induces transcription of [this gene product] [ExTRI, RegNetwork, TRED, TRRUST, DoRothEA confidence A; PMID 10421804, 12064606, 15618352, 16978907, 8606973]
Tbx2 (T-box transcription factor TBX2) represses transcription of [this gene product] [ExTRI, NTNU.Curated; PMID 12733958, 14595187, 15042700, 15354864, 18285513]
Pgr (Progesterone receptor) represses transcription of [this gene product] [ExTRI, NTNU.Curated; PMID 19423654, 22669741]
Ar (Androgen receptor) regulates transcription of [this gene product] [HTRIdb; PMID 20610535]
Ctnnb1 (Catenin beta-1) induces transcription of [this gene product] [TFactS; PMID 11943708]
Dlx5 (Homeobox protein DLX-5) induces transcription of [this gene product] [ExTRI, NTNU.Curated; PMID 23376077]
E2f4 (Transcription factor E2F4) regulates transcription of [this gene product] [HTRIdb; PMID 17531812]
Fosl2 (Fos-related antigen 2) induces transcription of [this gene product] [NTNU.Curated; PMID 15618352]
Irx3 (Iroquois-class homeodomain protein IRX-3) represses transcription of [this gene product] [ExTRI, GOA, NTNU.Curated, SIGNOR; PMID 21825130]
Nanog (Homeobox protein NANOG) induces transcription of [this gene product] [ExTRI, NTNU.Curated; PMID 16846370]
Nr1d1 (Nuclear receptor subfamily 1 group D member 1) induces transcription of [this gene product] [ExTRI, NTNU.Curated; PMID 22549838]
Pou5f1 (POU domain, class 5, transcription factor 1) induces transcription of [this gene product] [ExTRI, NTNU.Curated; PMID 16846370]
Runx2 (Runt-related transcription factor 2) induces transcription of [this gene product] [ExTRI, NTNU.Curated; PMID 23376077]
Sp7 (Transcription factor Sp7) induces transcription of [this gene product] [ExTRI, NTNU.Curated; PMID 23376077]
Zeb1 (Zinc finger E-box-binding homeobox 1) represses transcription of [this gene product] [GEREDB, NTNU.Curated; PMID 21079000]
Zeb2 (Zinc finger E-box-binding homeobox 2) represses transcription of [this gene product] [ExTRI, GEREDB, NTNU.Curated; PMID 21079000]
Dephosphorylation at Tyr247 by Ptpn2 [SIGNOR; PMID 24849651]
Phosphorylation at Tyr247 by Src [HPRD, KEA, PhosphoSite, REACH, RLIMS-P, SIGNOR, Sparser, phosphoELM; PMID 11514593, 19901323, 16916748, 21856279, 22342665, 23596415, 24508467, 26706150, 27280719, 28414037, 29587860, 29882937, 30323740]; Ptpn2 [SIGNOR; PMID 24849651]; Ptk2b [PhosphoSite]
Phosphorylation at Ser255 by Mapk7 [HPRD, KEA, PhosphoSite, RLIMS-P, SIGNOR, Sparser, phosphoELM; PMID 12637502, 19664994, 8631994, 9535909, 19701097]; Mapk3 [HPRD, KEA, PhosphoSite, SIGNOR, phosphoELM; PMID 12637502, 19664994, 8631994, 9535909, 15605363]; Mapk1 [HPRD, KEA, PhosphoSite, SIGNOR, phosphoELM; PMID 12637502, 19664994, 8631994, 9535909, 15605363]; Mapk12 [KEA; PMID 12637502, 15605363, 8631994, 9535909]; Cdk1 [PhosphoSite, REACH, RLIMS-P; PMID 22739962, 9472011]; Mapkapk2 [PhosphoSite]
Phosphorylation at Ser262 by Prkca [SIGNOR; PMID 14702389]; Prkca [SIGNOR; PMID 14702389]; Cdk1 [PhosphoSite]
Dephosphorylation at Tyr265 by Ptpn2 [SIGNOR; PMID 24849651]
Phosphorylation at Tyr265 by Src [HPRD, KEA, PhosphoSite, REACH, RLIMS-P, SIGNOR, Sparser; PMID 11514593, 16916748, 19284610, 21856279, 22342665, 22739962, 23718910, 24508467, 24670366, 28414037, 29587860, 29882937, 30095367, 30323740, 30717267, 32259635]; Ptpn2 [SIGNOR; PMID 24849651]; Ptk2b [PhosphoSite]
Phosphorylation at Tyr267 by Ptk2b [PhosphoSite]
Phosphorylation at Ser279 by Mapk3 [HPRD, KEA, PhosphoSite, SIGNOR, phosphoELM; PMID 12637502, 8631994, 9535905, 15605363, 9535909]; Mapk7 [KEA; PMID 12637502, 8631994, 9535909]; Mapk1 [KEA, PhosphoSite, SIGNOR; PMID 12637502, 8631994, 9535909]; Cdk5 [PhosphoSite, REACH, Sparser; PMID 25952543, 27229925, 32009957]; Mapkapk2 [PhosphoSite]; Mapk14 [HPRD, PhosphoSite, phosphoELM]
Phosphorylation at Ser282 by Mapk3 [HPRD, KEA, PhosphoSite, SIGNOR, phosphoELM; PMID 8631994, 9535905, 12637502, 15605363, 9535909]; Mapk1 [HPRD, KEA, PhosphoSite, SIGNOR, phosphoELM; PMID 12637502, 8631994, 9535905, 15605363, 9535909]; Mapk7 [HPRD, KEA, PhosphoSite, phosphoELM; PMID 12637502, 8631994, 9535905, 9535909]; Mapk12 [KEA; PMID 12637502, 15605363, 8631994, 9535905]; Cdk5 [PhosphoSite, REACH, Sparser; PMID 25952543, 27229925, 32009957]; Mapkapk2 [PhosphoSite]; Mapk14 [HPRD, PhosphoSite, phosphoELM]
Phosphorylation at Tyr313 by Src [PhosphoSite, REACH; PMID 30448479]; Ptk2b [PhosphoSite]
Phosphorylation at Ser325 by Csnk1d [HPRD, KEA, PhosphoSite, SIGNOR; PMID 12270943]; Csnk1a1 [PhosphoSite]
Phosphorylation at Ser328 by Csnk1d [HPRD, KEA, PhosphoSite, SIGNOR; PMID 12270943]; Csnk1a1 [PhosphoSite]
Phosphorylation at Ser330 by Csnk1d [HPRD, KEA, PhosphoSite, SIGNOR; PMID 12270943, 18578522]; Csnk1a1 [PhosphoSite]
Phosphorylation at Ser364 by Prkaca [PhosphoSite]
Phosphorylation at Ser365 by Prkce [SIGNOR; PMID 16474210]; Prkaca [PhosphoSite]
Phosphorylation at Ser368 by Prkce [HPRD, KEA, PhosphoSite, REACH, RLIMS-P, SIGNOR, Sparser, phosphoELM; PMID 10871288, 15534005, 18997087, 20118409, 32842488]; Prkcg [HPRD, KEA, PhosphoSite, REACH, SIGNOR, Sparser, phosphoELM; PMID 10871288, 15459208, 15534005, 17612968]; Prkcb [HPRD, KEA, PhosphoSite, SIGNOR, phosphoELM; PMID 10871288, 15534005]; Prkca [HPRD, KEA, PhosphoSite, SIGNOR, phosphoELM; PMID 10871288, 15534005]; Prkca [SIGNOR; PMID 10871288]
Phosphorylation at Ser369 by Prkce [SIGNOR; PMID 16474210]; Akt1 [PhosphoSite]; Prkaca [PhosphoSite]
Phosphorylation at Ser372 by Prkca [PhosphoSite]
Phosphorylation at Ser373 by Prkce [SIGNOR; PMID 16474210]; Akt1 [PhosphoSite]; Prkaca [PhosphoSite]
Binding partners, no direction known: Cav1 [HPRD, SPIKE; PMID 11980479, 16189514]; Creb3 [HINT, IntAct; PMID 25910212, 31515488]; S100a1 [HPRD, SPIKE; PMID 12804600, 16189514]; Tuba1a [KEGG, Wang]; Tuba1b [KEGG, Wang]; Tubb3 [KEGG, Wang]; Tubb4a [KEGG, Wang]

Target: Gja1
Identifier: P23242
Protein name: Gap junction alpha-1 protein